Galactose metabolism in Clostridium clariflavum DSM 19732
Subsystem of AGORA2 Clostridium clariflavum DSM 19732, a genome-scale metabolic model of Clostridium clariflavum DSM 19732, version 2.01. It holds 5 reactions and 11 genes.

reaction | equation | compartment | EC | gene rule | PMID
6-phospho-beta-galactosidase | H2O + Lactose 6-phosphate <=> 6-Phospho-D-galactose + beta D-glucose | cytosol | 3.2.1.85 | g.27460.CDS.4186 | -
2-dehydro-3-deoxy-6-phosphogalactonate aldolase | 2-Dehydro-3-deoxy-D-galactonate 6-phosphate <=> Glyceraldehyde 3-phosphate + Pyruvate | cytosol | 4.1.2.21 | g.27460.CDS.4123 | -
UTP-Glucose-1-Phosphate Uridylyltransferase | D-Glucose 1-phosphate + H+ + UTP <=> Diphosphate + UDPglucose | cytosol | 2.7.7.9 | g.27460.CDS.4102 | -
UDPglucose 4-Epimerase | UDPglucose <=> UDP-D-galactose(2-) | cytosol | 5.1.3.2 | g.27460.CDS.4378 or g.27460.CDS.4008 or g.27460.CDS.1773 or g.27460.CDS.1730 or g.27460.CDS.4172 or g.27460.CDS.4355 or g.27460.CDS.4084 | -
b-galactosidase | H2O + Lactose => D-Galactose + D-glucose | cytosol | 3.2.1.23 | g.27460.CDS.3015 or g.27460.CDS.3015 | -

Genes: g.27460.CDS.4186, g.27460.CDS.4123, g.27460.CDS.4102, g.27460.CDS.3015, g.27460.CDS.4378, g.27460.CDS.4008, g.27460.CDS.1773, g.27460.CDS.1730, g.27460.CDS.4172, g.27460.CDS.4355, g.27460.CDS.4084